A KEGG organism pathway
Organism: Diabrotica virgifera virgifera (western corn rootworm) (Eukaryotes > Animals > Insects > Coleoptera)
Genes are placed on KEGG's reference pathway by orthology. The organism may not use every step.

Reactions:
Delta7-Avenasterol => 5-Dehydroavenasterol. Delta7-Avenasterol + 2 Ferrocytochrome b5 + Oxygen + 2 H+ <=> 5-Dehydroavenasterol + 2 Ferricytochrome b5 + 2 H2O (R07486, EC 1.14.19.20). Catalysed by Delta7-sterol 5-desaturase: 126885299.
Isofucosterol => beta-Sitosterol. Isofucosterol + NADPH + H+ <=> beta-Sitosterol + NADP+ (R07488, EC 1.3.1.-). Catalysed by Delta24-sterol reductase: 114325123, 114337075.
Episterol => 5-Dehydroepisterol. Episterol + 2 Ferrocytochrome b5 + Oxygen + 2 H+ <=> 5-Dehydroepisterol + 2 Ferricytochrome b5 + 2 H2O (R07491, EC 1.14.19.20). Catalysed by Delta7-sterol 5-desaturase: 126885299.
24-Methylenecholesterol => Campesterol. 24-Methylenecholesterol + NADPH + H+ <=> Campesterol + NADP+ (R07493, EC 1.3.1.-). Catalysed by Delta24-sterol reductase: 114325123, 114337075.
4,4-Dimethyl-5alpha-cholesta-8,14,24-trien-3beta-ol => 14-Demethyllanosterol. 14-Demethyllanosterol + NADP+ <=> 4,4-Dimethyl-5alpha-cholesta-8,14,24-trien-3beta-ol + NADPH + H+ (R05639, EC 1.3.1.70). Catalysed by Delta14-sterol reductase (lamin-B receptor): LBR (114335732).
Zymosterol <=> 5alpha-Cholest-8-en-3beta-ol. Zymosterol + NADPH + H+ <=> 5alpha-Cholest-8-en-3beta-ol + NADP+ (R07498, EC 1.3.1.72). Catalysed by Delta24-sterol reductase: 114325123, 114337075.
Lathosterol => 7-Dehydrocholesterol. Lathosterol + 2 Ferrocytochrome b5 + Oxygen + 2 H+ <=> 7-Dehydrocholesterol + 2 Ferricytochrome b5 + 2 H2O (R07215, EC 1.14.19.20). Catalysed by Delta7-sterol 5-desaturase: 126885299.
Episterol => 5,7,24(28)-Ergostatrienol. Episterol + 2 Ferrocytochrome b5 + Oxygen + 2 H+ <=> 5,7,24(28)-Ergostatrienol + 2 Ferricytochrome b5 + 2 H2O (R07505). Catalysed by Delta7-sterol 5-desaturase: 126885299.
24-Methylenecholesterol => 24-epi-Campesterol. 24-Methylenecholesterol + NADPH + H+ <=> 24-epi-Campesterol + NADP+ (R11096, EC 1.3.1.-). Catalysed by Delta24-sterol reductase: 114325123, 114337075.
Lanosterol <=> 24,25-Dihydrolanosterol. Lanosterol + NADPH + H+ <=> 24,25-Dihydrolanosterol + NADP+ (R03689, EC 1.3.1.72). Catalysed by Delta24-sterol reductase: 114325123, 114337075.
14-Demethyllanosterol <=> 4,4-Dimethyl-5alpha-cholesta-8-en-3beta-ol. 14-Demethyllanosterol + NADPH + H+ <=> 4,4-Dimethyl-5alpha-cholesta-8-en-3beta-ol + NADP+ (R07499, EC 1.3.1.72). Catalysed by Delta24-sterol reductase: 114325123, 114337075.
7-Dehydrodesmosterol <=> 7-Dehydrocholesterol. 7-Dehydrodesmosterol + NADPH + H+ <=> 7-Dehydrocholesterol + NADP+ (R07507, EC 1.3.1.72). Catalysed by Delta24-sterol reductase: 114325123, 114337075.
Lathosterol <=> 5alpha-Cholesta-7,24-dien-3beta-ol. Lathosterol + NADP+ <=> 5alpha-Cholesta-7,24-dien-3beta-ol + NADPH + H+ (R05703, EC 1.3.1.72). Catalysed by Delta24-sterol reductase: 114325123, 114337075.
Cholesterol <=> Desmosterol. Cholesterol + NADP+ <=> Desmosterol + H+ + NADPH (R01457, EC 1.3.1.72). Catalysed by Delta24-sterol reductase: 114325123, 114337075.
Cholesterol <=> Cholesterol ester. Acyl-CoA + Cholesterol <=> CoA + Cholesterol ester (R01461, EC 2.3.1.26). Catalysed by sterol O-acyltransferase: 126881300, 126883280, 126883375.
Cholesterol ester => Cholesterol. Cholesterol ester + H2O <=> Cholesterol + Fatty acid (R01462, EC 3.1.1.13). Catalysed by lysosomal acid lipase/cholesteryl ester hydrolase: 114325527, 114329266, 114329267, 114331074, 114332605, 114332822, 114332823, 114332825, 114332826, 114332828, 114332855, 114332857, 114344325, 126884450, 126886993, 126888194, 126889536, 126889539, 126889623, 126889763, 126890735, 126891825, 126892043; bile salt-stimulated lipase: 114345466.

This pathway is Steroid biosynthesis - Diabrotica virgifera virgifera (western corn rootworm).
KEGG pathway dvv00100
Class: Metabolism > Lipid metabolism
